Organism: Thiolapillus brandeum Hiromi 1, genome GCF_000828615.1 (Gammaproteobacteria); 6 of 11 orthologous groups of one pathway present.

- ThiC, 4-amino-2-methyl-5-hydroxymethylpyrimidine (HMP) synthase ThiC (COG0422; EC 4.1.99.17): TBH_RS14650 (WP_041069751.1, 629 aa)
- ThiD, Hydroxymethylpyrimidine/phosphomethylpyrimidine kinase (COG0351; EC 2.7.1.49;EC 2.7.4.7): TBH_RS01080 (WP_041064494.1, 258 aa)
- ThiS, Sulfur carrier protein ThiS (COG2104): TBH_RS02430 (WP_041065069.1, 66 aa)
- ThiE, Thiamine monophosphate synthase (COG0352; EC 2.5.1.3): TBH_RS01075 (WP_041064491.1, 211 aa), TBH_RS02950 (WP_041065288.1, 319 aa)
- ThiG, Thiazole synthase ThiGH, ThiG subunit (COG2022; EC 2.8.1.10): TBH_RS02425 (WP_041065067.1, 262 aa)
- ThiL, Thiamine monophosphate kinase (COG0611; EC 2.7.4.16): TBH_RS04340 (WP_041065852.1, 310 aa)
Not found in this genome: ThiI (COG0301), ThiH (COG1060), ThiM (COG2145), ThiN (COG1564), ThiR (COG1992)

Pathway or system: Thiamine biosynthesis.
